# Nitrotoluene degradation - Corynebacterium lujinxingii
KEGG pathway cluj00633
Organism: Corynebacterium lujinxingii (Prokaryotes > Bacteria > Actinomycetota > Corynebacterium)
Projected from a reference pathway through KEGG orthologs, so not all of it need apply to this organism.
Class: Metabolism > Xenobiotics biodegradation and metabolism

## Reactions
Trinitrotoluene => 4-Hydroxylamino-2,6-dinitrotoluene. Trinitrotoluene + 2 NADPH + 2 H+ <=> 4-Hydroxylamino-2,6-dinitrotoluene + 2 NADP+ + H2O (R08014, EC 1.-.-.-). Catalysed by N-ethylmaleimide reductase: IAU68_09235.
Trinitrotoluene => 4-Hydroxylamino-2,6-dinitrotoluene. Trinitrotoluene + 2 NADH + 2 H+ <=> 4-Hydroxylamino-2,6-dinitrotoluene + 2 NAD+ + H2O (R08017, EC 1.-.-.-). Catalysed by N-ethylmaleimide reductase: IAU68_09235.
Trinitrotoluene => 2-Hydroxylamino-4,6-dinitrotoluene. Trinitrotoluene + 2 NADH + 2 H+ <=> 2-Hydroxylamino-4,6-dinitrotoluene + 2 NAD+ + H2O (R08042, EC 1.-.-.-). Catalysed by N-ethylmaleimide reductase: IAU68_09235.
